AMP biosynthesis via salvage pathway in Clostridium pasteurianum BC1

Class: Purine metabolism. Proteins placed by automatic annotation (unreviewed entries).

Sub-pathway: AMP from ADP
Step 1 of 1: adenylate kinase (EC 2.7.4.3). Genes: adk (Clopa_4491, R4KBW7)
  AMP + ATP = 2 ADP [RHEA:12973]

Sub-pathway: AMP from adenine
Step 1 of 1: adenine phosphoribosyltransferase (EC 2.4.2.7). Genes: apt (Clopa_2331, R4KC45), apt (Clopa_4158, R4KEA1)
  AMP + diphosphate = 5-phospho-alpha-D-ribose 1-diphosphate + adenine [RHEA:16609]
